A KEGG organism pathway
Organism: Poecilia mexicana (shortfin molly) (Eukaryotes > Animals > Fishes > other Teleostei)
Derived from the reference map by orthology, which does not show that the pathway is active here.

[Reaction sequence 1]
(1) L-Glutamate => 4-Aminobutanoate. L-Glutamate <=> 4-Aminobutanoate + CO2 (R00261, EC 4.1.1.15). Catalysed by glutamate decarboxylase: 106904511, gad2 (106923944), gad1a (106932931).
(2) 4-Aminobutanoate <=> Succinate semialdehyde. 4-Aminobutanoate + 2-Oxoglutarate <=> Succinate semialdehyde + L-Glutamate (R01648, EC 2.6.1.19). Catalysed by 4-aminobutyrate aminotransferase / (S)-3-amino-2-methylpropionate transaminase: abat (106933365).
(3) Succinate semialdehyde => Succinate. Succinate semialdehyde + NAD+ + H2O <=> Succinate + NADH + H+ (R00713, EC 1.2.1.24). Catalysed by succinate-semialdehyde dehydrogenase: aldh5a1 (106907429).

[Reaction sequence 2 (genes listed for only part of it)]
(1) Acetyl-CoA <=> Acetoacetyl-CoA. 2 Acetyl-CoA <=> CoA + Acetoacetyl-CoA (R00238, EC 2.3.1.9). Catalysed by acetyl-CoA C-acetyltransferase: acat2 (106920694), acat1 (106926301).
(2) Acetoacetyl-CoA + Acetyl-CoA => (S)-3-Hydroxy-3-methylglutaryl-CoA. (S)-3-Hydroxy-3-methylglutaryl-CoA + CoA <=> Acetyl-CoA + H2O + Acetoacetyl-CoA (R01978, EC 2.3.3.10). Catalysed by hydroxymethylglutaryl-CoA synthase: hmgcs1 (106929961).
(3) (S)-3-Hydroxy-3-methylglutaryl-CoA => Acetoacetate + Acetyl-CoA. (S)-3-Hydroxy-3-methylglutaryl-CoA <=> Acetyl-CoA + Acetoacetate (R01360, EC 4.1.3.4). Catalysed by hydroxymethylglutaryl-CoA lyase: hmgcl (106907770), hmgcll1 (106914811), hmgcl (106925533).
(4) Acetoacetate <=> (R)-3-Hydroxybutanoate. (R)-3-Hydroxybutanoate + NAD+ <=> Acetoacetate + NADH + H+ (R01361, EC 1.1.1.30). Catalysed by 3-hydroxybutyrate dehydrogenase: bdh1 (106931582).
(5) From the product of step 3: Acetoacetate => Acetone. Reaction R01366. No gene is listed for this step.

[Further reactions]
* Acetoacetate <=> Acetoacetyl-CoA. Succinyl-CoA + Acetoacetate <=> Succinate + Acetoacetyl-CoA (R00410, EC 2.8.3.5). Catalysed by 3-oxoacid CoA-transferase: oxct1a (106915274).
* Acetoacetate => Acetoacetyl-CoA. ATP + Acetoacetate + CoA <=> AMP + Diphosphate + Acetoacetyl-CoA (R01357, EC 6.2.1.16). Catalysed by acetoacetyl-CoA synthetase: aacs (106925824).
* Butanoyl-CoA => Crotonoyl-CoA. Butanoyl-CoA + FAD <=> FADH2 + Crotonoyl-CoA (R01175, EC 1.3.8.1). Catalysed by butyryl-CoA dehydrogenase: acads (106926033).
* Crotonoyl-CoA <=> (S)-3-Hydroxybutanoyl-CoA. (S)-3-Hydroxybutanoyl-CoA <=> Crotonoyl-CoA + H2O (R03026, EC 4.2.1.17). Catalysed by enoyl-CoA hydratase: echs1 (106915144); enoyl-CoA hydratase / 3-hydroxyacyl-CoA dehydrogenase / 3,2-trans-enoyl-CoA isomerase: ehhadh (106933048); enoyl-CoA hydratase / long-chain 3-hydroxyacyl-CoA dehydrogenase: hadhab (106927681).
* (S)-3-Hydroxybutanoyl-CoA <=> Acetoacetyl-CoA. (S)-3-Hydroxybutanoyl-CoA + NAD+ <=> Acetoacetyl-CoA + NADH + H+ (R01975, EC 1.1.1.35). Catalysed by 3-hydroxyacyl-CoA dehydrogenase: hadh (106930851); enoyl-CoA hydratase / 3-hydroxyacyl-CoA dehydrogenase / 3,2-trans-enoyl-CoA isomerase: ehhadh.
* 2-Oxoglutarate => 2-Hydroxyglutarate. 2-Hydroxyglutarate + FAD <=> 2-Oxoglutarate + FADH2 (R03534, EC 1.1.99.2). Catalysed by 2-hydroxyglutarate dehydrogenase: l2hgdh (106922077).

This pathway is Butanoate metabolism - Poecilia mexicana (shortfin molly).
KEGG pathway pmei00650
Class: Metabolism > Carbohydrate metabolism

[Modules complete in this genome]
* GABA (gamma-Aminobutyrate) shunt (M00027)
